Organism: Solanum lycopersicum
Source: MapMan bin assignment (MapMan store resource 539)

Reader protein (4):
- LOC101260443 (uncharacterized protein At2g34160)
- LOC101263420 (uncharacterized protein At2g34160)
- LOC101264131 (uncharacterized protein At2g34160-like)
- Solyc01g097050

Ribonuclease (4):
- LOC101055521 (Hop-interacting protein THI034)
- LOC101245603 (uncharacterized LOC101245603)
- LOC101248411 (uncharacterized LOC101248411)
- LOC101260715 (uncharacterized LOC101260715)

Type-1A topoisomerase (1):
- LOC101268032 (DNA topoisomerase 3-beta)

Plastidial hybrid helicase (1):
Solyc09g025260

MapMan bin: RNA biosynthesis > RNA polymerase II-dependent transcription > transcription termination > R-loop removal
Identifier: 15.3.6.2
Parent bin: RNA biosynthesis > RNA polymerase II-dependent transcription > transcription termination
Child terms with annotated genes: RNA biosynthesis > RNA polymerase II-dependent transcription > transcription termination > R-loop removal > R-loop reader protein (ALBA1/2) (4); RNA biosynthesis > RNA polymerase II-dependent transcription > transcription termination > R-loop removal > ribonuclease (RNH1) (4); RNA biosynthesis > RNA polymerase II-dependent transcription > transcription termination > R-loop removal > type-1A topoisomerase (TOP3b) (1); RNA biosynthesis > RNA polymerase II-dependent transcription > transcription termination > R-loop removal > plastidial DNA:RNA hybrid helicase (RHON1) (1)
